A KEGG organism pathway
Organism: Abyssogena phaseoliformis symbiont (Prokaryotes > Bacteria > other Gammaproteobacteria > unclassified Gammaproteobacteria)
Projected from a reference pathway through KEGG orthologs, so not all of it need apply to this organism.

Reactions
D-Glucose 1-phosphate => UDP-glucose. UTP + D-Glucose 1-phosphate <=> Diphosphate + UDP-glucose (R00289, EC 2.7.7.9). Catalysed by UTP--glucose-1-phosphate uridylyltransferase: galU (CVPH_1093).
D-Ribulose 5-phosphate <=> D-Xylulose 5-phosphate (R01529, EC 5.1.3.1). Catalysed by ribulose-phosphate 3-epimerase: rpe (CVPH_1555).

Name of this pathway: Pentose and glucuronate interconversions - Abyssogena phaseoliformis symbiont
KEGG pathway aphf00040
Class: Metabolism > Carbohydrate metabolism
